# Protein export - Chloroflexus aurantiacus
KEGG pathway cau03060
Organism: Chloroflexus aurantiacus (Prokaryotes > Bacteria > Chloroflexota > Chloroflexus)
Genes are placed on KEGG's reference pathway by orthology. The organism may not use every step.
Class: Genetic Information Processing > Folding, sorting and degradation

[Genes]
  Caur_2389: preprotein translocase, SecY subunit [K03076]
  Caur_2183: preprotein translocase, SecE subunit [K03073]
  Caur_2332: conserved hypothetical protein [K03075]
  Caur_3027: protein-export membrane protein SecD [K03072]
  Caur_3026: protein-export membrane protein SecF [K03074]
  Caur_0529: preprotein translocase, SecA subunit [K03070; EC 7.4.2.8]
  Caur_2052: signal recognition particle protein [K03106; EC 3.6.5.4]
  ffs (Caur_R0035): SRP RNA; RNA component of signal recognition particle [K01983]
  Caur_1724: signal recognition particle-docking protein FtsY [K03110]
  Caur_0125: arsenite-activated ATPase ArsA [K01551; EC 7.3.2.7, 7.3.-.-]
  Caur_0129: Arsenite-transporting ATPase [K01551; EC 7.3.2.7, 7.3.-.-]
  Caur_0471: arsenite-activated ATPase ArsA [K01551; EC 7.3.2.7, 7.3.-.-]
  Caur_2938: arsenite-activated ATPase ArsA [K01551; EC 7.3.2.7, 7.3.-.-]
  Caur_1284: twin-arginine translocation protein, TatA/E family subunit [K03116]
  Caur_3418: sec-independent translocation protein mttA/Hcf106 [K03117]
  Caur_3417: Sec-independent protein translocase, TatC subunit [K03118]
  Caur_1282: signal peptidase I [K03100; EC 3.4.21.89]
  Caur_0902: lipoprotein signal peptidase [K03101; EC 3.4.23.36]
  Caur_0903: lipoprotein signal peptidase [K03101; EC 3.4.23.36]
